One subsystem of EMBL GEMs Jannaschia aquimarina GSW M26, a genome-scale metabolic model of Jannaschia aquimarina GSW M26: 3 reactions and 5 genes.
The model file names no subsystems; reactions are grouped by the subsystem or pathway that their identifiers have in BiGG, VMH, KEGG or MetaCyc, so a group may be only a fragment of its pathway.

reaction | equation | compartment | EC | gene rule | PMID
Acyl-CoA dehydrogenase (butanoyl-CoA) | Crotonoyl-CoA + H+ + NADH → Butanoyl-CoA + NAD+ | cytosol | 1.3.99.2 | WP_043916988.1 or WP_043917093.1 or WP_043918838.1 | -
Acyl-CoA dehydrogenase (hexanoyl-CoA) | H+ + Trans-Hex-2-enoyl-CoA + NADH → Hexanoyl-CoA (n-C6:0CoA) + NAD+ | cytosol | 1.3.1.44 | WP_043917093.1 or WP_043918838.1 | -
Fatty acid  CoA ligase  tetradecanoate | ATP + CoA + Tetradecanoate (n-C14:0) → AMP + Diphosphate + Tetradecanoyl-CoA (n-C14:0CoA) | cytosol | - | WP_043917607.1 or WP_043917615.1 | -

Genes: WP_043916988.1, WP_043917093.1, WP_043918838.1, WP_043917607.1, WP_043917615.1

Subsystem: Fatty Acid Degradation